Novobiocin biosynthesis - Riemerella anatipestifer ATCC 11845 = DSM 15868
KEGG pathway rai00401
Organism: Riemerella anatipestifer ATCC 11845 = DSM 15868 (Prokaryotes > Bacteria > Bacteroidota > Riemerella)
Derived from the reference map by orthology, which does not show that the pathway is active here.
Class: Metabolism > Biosynthesis of other secondary metabolites

Reactions:
  L-Tyrosine <=> 3-(4-Hydroxyphenyl)pyruvate. L-Tyrosine + 2-Oxoglutarate <=> 3-(4-Hydroxyphenyl)pyruvate + L-Glutamate (R00734, EC 2.6.1.1). Catalysed by aspartate aminotransferase: RA0C_0315, RA0C_0918, RA0C_1393.
  Prephenate => 3-(4-Hydroxyphenyl)pyruvate. Prephenate + NAD+ <=> 3-(4-Hydroxyphenyl)pyruvate + CO2 + NADH + H+ (R01728, EC 1.3.1.12). Catalysed by prephenate dehydrogenase: RA0C_0076.

Compounds on the reference map, across all species:
L-Tyrosine; L-Proline; Prephenate; 3-(4-Hydroxyphenyl)pyruvate; Coumermycin A1; Novobiocin; Clorobiocin; 3-Dimethylallyl-4-hydroxyphenylpyruvate; 3-Dimethylallyl-4-hydroxymandelic acid; 3-Dimethylallyl-4-hydroxybenzoate; 3-Dimethylallyl-4-hydroxybenzaldehyde; 3-Dimethylallyl-beta-hydroxy-L-tyrosyl-[pcp]; L-Tyrosyl-[pcp]; beta-Hydroxy-L-tyrosyl-[pcp]; beta-Keto-L-tyrosyl-[pcp]; 2-Hydroxy-beta-keto-L-tyrosyl-[pcp]; 3-Amino-4,7-dihydroxycoumarin; 3-Amino-4,7-dihydroxy-8-chlorocoumarin; L-Prolyl-[pcp]; Chlorobiocic acid; Novclobiocin 105; Novclobiocin 104; Novobiocic acid; Demethyldecarbamoylnovobiocin; Decarbamoylnovobiocin; 3-Methylpyrrole-2,4-dicarboxylic acid; Coumermic acid; Coumermycin D; dTDP-5-dimethyl-L-lyxose; Pyrrole-2-carbonyl-[pcp]; 8-Demethylnovobiocic acid; 5-[[(4,7-Dihydroxy-2-oxo-2H-1-benzopyran-3-yl)amino]carbonyl]-4-methyl-1H-pyrrole-3-carboxylate

Related pathways:
  Arginine and proline metabolism; Phenylalanine, tyrosine and tryptophan biosynthesis; Polyketide sugar unit biosynthesis
